One subsystem of EMBL GEMs Pseudomonas sagittaria JCM 18195, a genome-scale metabolic model of Pseudomonas sagittaria JCM 18195: 3 reactions and 6 genes.
The model file names no subsystems; reactions are grouped by the subsystem or pathway that their identifiers have in BiGG, VMH, KEGG or MetaCyc, so a group may be only a fragment of its pathway.

1. Acyl-CoA dehydrogenase (butanoyl-CoA), EC 1.3.99.2
   Crotonoyl-CoA + H+ + NADH -> Butanoyl-CoA + NAD+  (cytosol)
   Genes: WP_092428868.1 or WP_092429087.1 or WP_092433951.1

2. Acyl-CoA dehydrogenase (hexanoyl-CoA), EC 1.3.1.44
   H+ + Trans-Hex-2-enoyl-CoA + NADH -> Hexanoyl-CoA (n-C6:0CoA) + NAD+  (cytosol)
   Genes: WP_092429087.1 or WP_092433951.1

3. Fatty acid  CoA ligase  tetradecanoate
   ATP + CoA + Tetradecanoate (n-C14:0) -> AMP + Diphosphate + Tetradecanoyl-CoA (n-C14:0CoA)  (cytosol)
   Genes: WP_092428821.1 or WP_092429541.1 or WP_092430710.1

Subsystem: Fatty Acid Degradation